Aflatoxin biosynthesis - Pyricularia oryzae
KEGG pathway mgr00254
Organism: Pyricularia oryzae (Eukaryotes > Fungi > Ascomycetes > Sordariomycetes)
The steps and any description are KEGG's general ones. This genome's genes are matched to them by orthology.
Class: Metabolism > Biosynthesis of other secondary metabolites

[Reactions]
* Norsolorinic acid => (1'S)-Averantin. (1'S)-Averantin + NADP+ <=> Norsolorinic acid + NADPH + H+ (R10309, EC 1.1.1.349). Catalysed by norsolorinic acid ketoreductase: MGG_10274.
* Acetyl-CoA => Malonyl-CoA. ATP + Acetyl-CoA + HCO3- <=> ADP + Orthophosphate + Malonyl-CoA (R00742, EC 6.4.1.2). Catalysed by acetyl-CoA carboxylase / biotin carboxylase 1: MGG_07613.

[Compounds on the reference map, across all species]
Acetyl-CoA; Malonyl-CoA; Sterigmatocystin; 6-Demethylsterigmatocystin; O-Methylsterigmatocystin; Dihydro-O-methylsterigmatocystin; Aflatoxin B1; Aflatoxin B2; Aflatoxin G2; Aflatoxin G1; Dihydrodemethylsterigmatocystin; Dihydrosterigmatocystin; Norsolorinic acid; Norsolorinic acid anthrone; (1'S)-Averantin; (1'S,5'S)-5'-Hydroxyaverantin; (1'S,5'R)-5'-Hydroxyaverantin; 5'-Oxoaverantin; 1'-Hydroxyversicolorone; Versicolorone; Versiconal hemiacetal acetate; Versiconol acetate; Versiconal; Versiconol; (1'S,5'S)-Averufin; Versicolorin B; Versicolorin A
